Protein homeostasis > ubiquitin-proteasome system > membrane-associated protein degradation
Oryza alta, MapMan bin assignment (PLAZA 5.0)

Identifier: 19.2.4
Parent bin: Protein homeostasis > ubiquitin-proteasome system
Child terms with annotated genes: Protein homeostasis > ubiquitin-proteasome system > membrane-associated protein degradation > CDC48-NPL4-UFD1 chaperone complex (17); Protein homeostasis > ubiquitin-proteasome system > membrane-associated protein degradation > ER-associated protein degradation (ERAD) (42); Protein homeostasis > ubiquitin-proteasome system > membrane-associated protein degradation > chloroplast-associated protein degradation (CHLORAD) (3); Protein homeostasis > ubiquitin-proteasome system > membrane-associated protein degradation > lipid droplet-associated protein degradation (LDAD) (2); Protein homeostasis > ubiquitin-proteasome system > membrane-associated protein degradation > inner nuclear membrane-associated protein degradation (INMAD) (4)

Protein homeostasis > ubiquitin-proteasome system > membrane-associated protein degradation > CDC48-NPL4-UFD1 chaperone complex (17):
GWHGAZTO053253 GWHGAZTO031027 GWHGAZTO036610 GWHGAZTO016845 GWHGAZTO085509 GWHGAZTO055132 GWHGAZTO008743 GWHGAZTO052094 GWHGAZTO041249 GWHGAZTO061099 GWHGAZTO095051 GWHGAZTO080702 GWHGAZTO000526 GWHGAZTO068595 GWHGAZTO002712 GWHGAZTO022162 GWHGAZTO098522

Protein homeostasis > ubiquitin-proteasome system > membrane-associated protein degradation > ER-associated protein degradation (ERAD) (42):
GWHGAZTO000330, GWHGAZTO001617, GWHGAZTO005881, GWHGAZTO009614, GWHGAZTO016824, GWHGAZTO017016, GWHGAZTO021964, GWHGAZTO023186, GWHGAZTO024740, GWHGAZTO026661, GWHGAZTO027639, GWHGAZTO030165, GWHGAZTO031317, GWHGAZTO033107, GWHGAZTO035217, GWHGAZTO037920, GWHGAZTO038214, GWHGAZTO039811, GWHGAZTO041875, GWHGAZTO043964, GWHGAZTO048592, GWHGAZTO049527, GWHGAZTO051277, GWHGAZTO058195, GWHGAZTO061899,
GWHGAZTO068562, GWHGAZTO068749, GWHGAZTO074846, GWHGAZTO076558, GWHGAZTO077495, GWHGAZTO079846, GWHGAZTO081007, GWHGAZTO082119, GWHGAZTO084145, GWHGAZTO086750, GWHGAZTO086970, GWHGAZTO088574, GWHGAZTO089566, GWHGAZTO091505, GWHGAZTO095188, GWHGAZTO096124, GWHGAZTO097719

Protein homeostasis > ubiquitin-proteasome system > membrane-associated protein degradation > chloroplast-associated protein degradation (CHLORAD) (3):
- GWHGAZTO045368
- GWHGAZTO092847
- GWHGAZTO084587

Protein homeostasis > ubiquitin-proteasome system > membrane-associated protein degradation > lipid droplet-associated protein degradation (LDAD) (2):
GWHGAZTO009413, GWHGAZTO061733

Protein homeostasis > ubiquitin-proteasome system > membrane-associated protein degradation > inner nuclear membrane-associated protein degradation (INMAD) (4):
- GWHGAZTO029980
- GWHGAZTO039755
- GWHGAZTO079658
- GWHGAZTO088505
